# Protein degradation > peptidase families > metallopeptidase activities > FtsH endopeptidase activities

Organism: Chondrus crispus
Source: MapMan bin assignment (Mercator4 X4, Ensembl Plants 39)

Protein degradation > peptidase families > metallopeptidase activities > FtsH endopeptidase activities > FtsH mitochondrial protease complexes (4):
- CHC_T00008637001 (ATP-dependent zinc protease)
- CHC_T00009243001 (ATP-dependent Zn protease FtsH2)
- CHC_T00008277001 (prohibitin)
- CHC_T00009342001 (Partial ftsH2)

Protein degradation > peptidase families > metallopeptidase activities > FtsH endopeptidase activities > FtsH plastidial protease complexes (2):
ftsH CHC_T00009248001

Identifier: 19.5.5.8
Parent bin: Protein degradation > peptidase families > metallopeptidase activities
Child terms with annotated genes: Protein degradation > peptidase families > metallopeptidase activities > FtsH endopeptidase activities > FtsH mitochondrial protease complexes (4); Protein degradation > peptidase families > metallopeptidase activities > FtsH endopeptidase activities > FtsH plastidial protease complexes (2)
